MapMan bin: Solute transport > carrier-mediated transport > TOC superfamily > transport protein (NiCoT)
Species: Trifolium pratense
Database: MapMan bin assignment (PLAZA 5.0)
Identifier: 24.2.6.3
Parent bin: Solute transport > carrier-mediated transport > TOC superfamily

Genes assigned to this bin (3):
- TPR.G28480
- TPR.G38724
- TPR.G39252
